Organism: Chitinivibrio alkaliphilus ACht1. Proteins placed by automatic annotation (unreviewed entries).

Sub-pathway: beta-alanine from L-aspartate
Step 1 of 1: aspartate 1-decarboxylase (EC 4.1.1.11). Genes: panD (CALK_0663, U7D7F5)
  L-aspartate + H(+) = beta-alanine + CO2 [RHEA:19497]

Sub-pathway: (R)-pantothenate from (R)-pantoate and beta-alanine
Step 1 of 1: pantoate--beta-alanine ligase (AMP-forming) (EC 6.3.2.1). Genes: panC (CALK_1506, U7D970)
  (R)-pantoate + beta-alanine + ATP = (R)-pantothenate + AMP + diphosphate + H(+) [RHEA:10912]

Pathway: (R)-pantothenate biosynthesis (cofactor biosynthesis) in Chitinivibrio alkaliphilus ACht1.
